Target: Pfkm
Organism: Mus musculus (translated from human by orthology)
Identifier: P47857
Protein name: ATP-dependent 6-phosphofructokinase, muscle type

Regulation collected from pathway and interaction resources:
- Myc (Myc proto-oncogene protein) activates Pfkm [ACSN, Wang; PMID 15199147]
- Oga (Protein O-GlcNAcase) activates Pfkm [SIGNOR; PMID 26399441]
- Ogt (UDP-N-acetylglucosamine--peptide N-acetylglucosaminyltransferase 110 kDa subunit) inhibits Pfkm [SIGNOR; PMID 26399441]
- Ulk1 inhibits Pfkm [PhosphoSite, SIGNOR; PMID 27153534]
- Ulk2 (Serine/threonine-protein kinase ULK2) inhibits Pfkm [SIGNOR; PMID 27153534]
- Signalling regulators without a cited paper, each activates Pfkm: Akt1, Max [Wang]
- Myc (Myc proto-oncogene protein) induces transcription of Pfkm [SIGNOR, TFactS, DoRothEA confidence D; PMID 10823814, 11983916]
- Phosphorylation at Ser74 by Ulk2 [SIGNOR; PMID 27153534]; Ulk1 [PhosphoSite, SIGNOR; PMID 27153534]
- Deglycosylation at Ser530 by Oga [SIGNOR; PMID 26399441]
- Glycosylation at Ser530 by Ogt [SIGNOR; PMID 26399441]
- Phosphorylation at Ser762 by Ulk2 [SIGNOR; PMID 27153534]; Ulk1 [PhosphoSite, SIGNOR; PMID 27153534]
- Binding partners, no direction known: Atp6v0a4 [HPRD, LMPID; PMID 12649290]; Pfkl [HPRD, Lit-BM-17, SPIKE; PMID 6444721, 21988832, 17145710]